MapMan bin: Carbohydrate metabolism > gluconeogenesis > phosphoenolpyruvate carboxykinase
Species: Oryza sativa Kitaake
Database: MapMan bin assignment (PLAZA 5.0)
Identifier: 3.10.1
Parent bin: Carbohydrate metabolism > gluconeogenesis

Genes assigned to this bin (2):
- OsKitaake03g115700
- OsKitaake10g050200
